Gut microbiome atlas model msp_1777: Taurine and hypotaurine metabolism
Organism: unclassified Lachnospiraceae (metagenomic species pangenome msp_1777)
3 reactions.
The model file names no subsystems; reactions are grouped by the subsystem or pathway that their identifiers have in BiGG, VMH, KEGG or MetaCyc, so a group may be only a fragment of its pathway.

1. Acetyl-CoA:orthophosphate acetyltransferase, EC 2.3.1.8
   Phosphate + Acetyl-CoA + H+ ⇌ CoA + Acetylphosphate  (cytosol)

2. ATP:acetate phosphotransferase, EC 2.7.2.1, 2.7.2.15
   ADP + Acetylphosphate → ATP + Acetate + H+  (cytosol)

3. rxn01758
   H2O + NAD + 3-Sulfinoalanine → NADH + H+ + L-Cysteate  (cytosol)